EMBL GEMs Nitrobacter winogradskyi Nb 255: Polyprenyl Metabolism
Organism: Nitrobacter winogradskyi Nb 255
3 reactions and 2 genes.
The model file names no subsystems; reactions are grouped by the subsystem or pathway that their identifiers have in BiGG, VMH, KEGG or MetaCyc, so a group may be only a fragment of its pathway.

- Farnesyl diphosphate + 7 Isopentenyl diphosphate → 7 Diphosphate + All trans Decaprenyl diphosphate in the cytosol. Decaprenyl synthase (EC 2.5.1.91), encoded by WP_011315111.1.
- Isopentenyl diphosphate + All trans Decaprenyl diphosphate → Diphosphate + Undecaprenyl diphosphate in the cytosol. Undecaprenyl-diphosphate synthase, encoded by WP_011315111.1.
- 2-C-methyl-D-erythritol 2,4-cyclodiphosphate + H+ → 1-hydroxy-2-methyl-2-(E)-butenyl 4-diphosphate + H2O in the cytosol. 2C-methyl-D-erythritol 2,4 cyclodiphosphate dehydratase, encoded by WP_011313822.1.